Aromatic Compounds Degradation, B Ketoadipate pathway in Nocardioides psychrotolerans CGMCC 1 11156
Subsystem of EMBL GEMs Nocardioides psychrotolerans CGMCC 1 11156, a genome-scale metabolic model of Nocardioides psychrotolerans CGMCC 1 11156. It holds 7 reactions and 5 genes.
The model file names no subsystems; reactions are grouped by the subsystem or pathway that their identifiers have in BiGG, VMH, KEGG or MetaCyc, so a group may be only a fragment of its pathway.

1. Benzoate 1,2-dioxygenase (BZ12DOX), EC 1.14.12.10
   H+ + NADH + O2 + Benzoate => NAD+ + Cis-1,2-Dihydroxycyclohexa-3,5-diene-1-carboxylate  (cytosol)

2. 1,2-dihydrodihydroxybenzoate dehydrogenase (BZDIOLDH), EC 1.3.1.25
   NAD+ + Cis-1,2-Dihydroxycyclohexa-3,5-diene-1-carboxylate => CO2 + NADH + Catechol  (cytosol)
   Genes: WP_091115158.1

3. Catechol 1,2-dioxygenase; (CATDOX), EC 1.13.11.1
   O2 + Catechol => 2 H+ + Cis,cis-Muconate  (cytosol)

4. Muconate cycloisomerase (MUCCYCI), EC 5.5.1.1
   H+ + Cis,cis-Muconate <=> Mucolactone  (cytosol)

5. Mucolactone isomerase (MUCLI), EC 5.3.3.4
   Mucolactone <=> 5-Oxo-4,5-dihydrofuran-2-acetate  (cytosol)

6. 3-oxoadipate enol-lactone hydrolase (OXOAEL), EC 3.1.1.24
   H2O + 5-Oxo-4,5-dihydrofuran-2-acetate => H+ + 3-Oxoadipate  (cytosol)
   Genes: WP_091111213.1 or WP_091111995.1

7. 3-oxoadipate CoA-transferase (3OADPCOAT), EC 2.8.3.6
   Succinyl-CoA + 3-Oxoadipate => 3-Oxoadipyl-CoA + Succinate  (cytosol)
   Genes: WP_091110810.1 and WP_091110812.1

Genes: WP_091110810.1, WP_091110812.1, WP_091115158.1, WP_091111213.1, WP_091111995.1